Organism: Buttiauxella izardii. Proteins placed by automatic annotation (unreviewed entries).

Member: 2-dehydro-3-deoxy-phosphogluconate aldolase (EC 4.1.2.14); (4S)-4-hydroxy-2-oxoglutarate aldolase (EC 4.1.3.42). Genes: D6029_14440 (A0A3A5JQB7)
  2-dehydro-3-deoxy-6-phospho-D-gluconate = D-glyceraldehyde 3-phosphate + pyruvate [RHEA:17089]
  (4S)-4-hydroxy-2-oxoglutarate = glyoxylate + pyruvate [RHEA:35639]

Pathway: glyoxylate and dicarboxylate metabolism (carbohydrate metabolism) in Buttiauxella izardii.
